One subsystem of Path2Models BMID000000141714, a genome-scale metabolic model of Anoxybacillus flavithermus (strain DSM 21510 / WK1): 7 reactions and 11 genes.
The model assigns no subsystems; reactions are grouped by the KEGG pathway of their KEGG reaction, so a group may be only a fragment of its pathway. Arrows are two-way because the pipeline did not curate directions.

1. R07765, EC 1.3.1.93
   H(+) + NADH(2-) + (2E)-Octadecenoyl-[acp] <=> Octadecanoyl-[acyl-carrier protein] + NAD(+)  (intracellular)
   Genes: fabI [Aflv_2107] or AFLV_RS09845 [Aflv_1885]
   KEGG R07765

2. R07764, EC 4.2.1.134
   H2O + (2E)-Octadecenoyl-[acp] <=> 3-Hydroxyoctadecanoyl-[acp]  (intracellular)
   Genes: fabZ [Aflv_2678]
   KEGG R07764

3. R07763, EC 1.1.1.100
   H(+) + 3-Oxostearoyl-[acp] + NADPH <=> 3-Hydroxyoctadecanoyl-[acp] + NADP(+)  (intracellular)
   Genes: AFLV_RS02830 [Aflv_0486] or AFLV_RS06775 [Aflv_1265] or ymfI [Aflv_1536] or fabG [Aflv_1772] or AFLV_RS10085 [Aflv_1935]
   KEGG R07763

4. R07759, EC 1.1.1.-, 1.1.1.211, 1.1.1.330
   H(+) + 3-oxooctadecanoyl-CoA(4-) + NADPH <=> 3-hydroxyoctadecanoyl-CoA(4-) + NADP(+)  (intracellular)
   Genes: AFLV_RS02830 [Aflv_0486] or AFLV_RS06775 [Aflv_1265] or ymfI [Aflv_1536] or fabG [Aflv_1772] or AFLV_RS10085 [Aflv_1935]
   KEGG R07759

5. R07760, EC 4.2.1.-, 4.2.1.134, 4.2.1.17, 4.2.1.74
   H2O + trans-2-octadecenoyl-CoA(4-) <=> 3-hydroxyoctadecanoyl-CoA(4-)  (intracellular)
   KEGG R07760

6. Palmitoyl-CoA hydrolase, EC 3.1.2.2, 3.1.2.22
   H2O + palmitoyl-CoA <=> H(+) + palmitate + CoA  (intracellular)
   Genes: AFLV_RS03225 [Aflv_0564] or AFLV_RS11635 [Aflv_2253]
   KEGG R01274

7. steroyl-CoA,hydrogen-donor:oxygen oxidoreductase, EC 1.14.19.1
   2 H(+) + 2 ferrocytochrome b5 + stearoyl-CoA(4-) + dioxygen <=> 2 ferricytochrome b5 + 2 H2O + oleoyl-CoA(4-)  (intracellular)
   Genes: MetaCyc_GHEO_483_MONOMER
   KEGG R02222

Subsystem: Biosynthesis of unsaturated fatty acids